Organism: Genlisea aurea
Source: PlantRegMap
Method: promoter scan with the factor's binding motif, no further support

Genes with the motif in their promoter (457):
M569_00014, M569_00157, M569_00158, M569_00233, M569_00259, M569_00261, M569_00368, M569_00378, M569_00399, M569_00467, M569_00468, M569_00471, M569_00522, M569_00550, M569_00629, M569_00664, M569_00674, M569_00735, M569_00747, M569_00749, M569_00789, M569_00826, M569_00854, M569_00946, M569_00958,
M569_00996, M569_01137, M569_01189, M569_01199, M569_01342, M569_01347, M569_01355, M569_01361, M569_01370, M569_01375, M569_01430, M569_01436, M569_01439, M569_01442, M569_01443, M569_01446, M569_01467, M569_01481, M569_01540, M569_01659, M569_01664, M569_01691, M569_01694, M569_01698, M569_01720,
M569_01745, M569_01758, M569_01798, M569_01802, M569_01900, M569_01904, M569_01935, M569_02002, M569_02004, M569_02090, M569_02144, M569_02145, M569_02150, M569_02197, M569_02205, M569_02222, M569_02305, M569_02311, M569_02359, M569_02360, M569_02388, M569_02528, M569_02536, M569_02546, M569_02592,
M569_02648, M569_02661, M569_02662, M569_02729, M569_02769, M569_02816, M569_02863, M569_02929, M569_02930, M569_02956, M569_02990, M569_02993, M569_02994, M569_03013, M569_03031, M569_03056, M569_03091, M569_03201, M569_03215, M569_03227, M569_03228, M569_03250, M569_03262, M569_03297, M569_03329,
M569_03333, M569_03349, M569_03358, M569_03360, M569_03405, M569_03446, M569_03456, M569_03471, M569_03509, M569_03556, M569_03566, M569_03574, M569_03619, M569_03626, M569_03627, M569_03691, M569_03711, M569_03712, M569_03749, M569_03765, M569_03845, M569_03856, M569_03860, M569_03901, M569_03924,
M569_03935, M569_03951, M569_03969, M569_03982, M569_03987, M569_03995, M569_04091, M569_04095, M569_04096, M569_04097, M569_04117, M569_04147, M569_04171, M569_04216, M569_04223, M569_04242, M569_04245, M569_04246, M569_04252, M569_04259, M569_04278, M569_04304, M569_04320, M569_04361, M569_04389,
M569_04393, M569_04409, M569_04428, M569_04507, M569_04511, M569_04518, M569_04639, M569_04671, M569_04683, M569_04690, M569_04714, M569_04720, M569_04721, M569_04722, M569_04724, M569_04727, M569_04865, M569_04874, M569_04883, M569_04897, M569_04934, M569_04968, M569_04976, M569_05142, M569_05166,
M569_05231, M569_05235, M569_05237, M569_05305, M569_05311, M569_05364, M569_05505, M569_05511, M569_05514, M569_05565, M569_05595, M569_05609, M569_05735, M569_05736, M569_05831, M569_05905, M569_05934, M569_05946, M569_05972, M569_06010, M569_06035, M569_06049, M569_06053, M569_06066, M569_06187,
M569_06202, M569_06211, M569_06226, M569_06227, M569_06247, M569_06287, M569_06345, M569_06379, M569_06429, M569_06451, M569_06457, M569_06461, M569_06469, M569_06470, M569_06473, M569_06474, M569_06490, M569_06491, M569_06497, M569_06503, M569_06525, M569_06531, M569_06533, M569_06537, M569_06561,
M569_06592, M569_06658, M569_06674, M569_06764, M569_06893, M569_06934, M569_06935, M569_06946, M569_06947, M569_06958, M569_06966, M569_07020, M569_07065, M569_07076, M569_07089, M569_07146, M569_07214, M569_07216, M569_07228, M569_07231, M569_07233, M569_07259, M569_07313, M569_07347, M569_07439,
M569_07449, M569_07496, M569_07565, M569_07608, M569_07627, M569_07647, M569_07685, M569_07686, M569_07713, M569_07771, M569_07796, M569_07869, M569_07887, M569_07896, M569_07974, M569_07982, M569_07995, M569_08020, M569_08145, M569_08163, M569_08320, M569_08356, M569_08432, M569_08494, M569_08525,
M569_08559, M569_08570, M569_08665, M569_08669, M569_08672, M569_08815, M569_08847, M569_08854, M569_08934, M569_08962, M569_09024, M569_09060, M569_09129, M569_09133, M569_09151, M569_09152, M569_09312, M569_09330, M569_09352, M569_09421, M569_09427, M569_09434, M569_09493, M569_09516, M569_09540,
M569_09590, M569_09670, M569_09697, M569_09752, M569_09769, M569_09816, M569_09864, M569_09867, M569_09870, M569_09914, M569_10003, M569_10024, M569_10077, M569_10098, M569_10100, M569_10134, M569_10160, M569_10225, M569_10231, M569_10317, M569_10349, M569_10359, M569_10418, M569_10479, M569_10532,
M569_10535, M569_10542, M569_10620, M569_10732, M569_10779, M569_10782, M569_10803, M569_10862, M569_10866, M569_10868, M569_10887, M569_10888, M569_10899, M569_10971, M569_11078, M569_11140, M569_11157, M569_11158, M569_11162, M569_11211, M569_11295, M569_11309, M569_11323, M569_11325, M569_11407,
M569_11487, M569_11562, M569_11629, M569_11653, M569_11706, M569_11878, M569_11890, M569_11941, M569_12055, M569_12115, M569_12153, M569_12186, M569_12192, M569_12367, M569_12510, M569_12511, M569_12515, M569_12516, M569_12517, M569_12518, M569_12640, M569_12669, M569_12722, M569_12761, M569_12774,
M569_12778, M569_12787, M569_12799, M569_12834, M569_12890, M569_12905, M569_12952, M569_12998, M569_13036, M569_13059, M569_13081, M569_13102, M569_13212, M569_13350, M569_13416, M569_13420, M569_13435, M569_13577, M569_13727, M569_13794, M569_13899, M569_13924, M569_13952, M569_13969, M569_13970,
M569_14144, M569_14155, M569_14353, M569_14366, M569_14373, M569_14392, M569_14434, M569_14517, M569_14555, M569_14557, M569_14713, M569_14735, M569_14747, M569_14791, M569_14792, M569_15103, M569_15106, M569_15267, M569_15317, M569_15318, M569_15390, M569_15584, M569_15607, M569_15627, M569_15801,
M569_15817, M569_15839, M569_15890, M569_15933, M569_16245, M569_16264, M569_16347, M569_16360, M569_16381, M569_16474, M569_16490, M569_16497, M569_16515, M569_16517, M569_16528, M569_16532, M569_16541, M569_16602, M569_16608, M569_16731, M569_16757, M569_16794, M569_16902, M569_16903, M569_16937,
M569_16955, M569_17175, M569_17178, M569_17194, M569_17198, M569_17463, M569_17685

Regulon: M569_04286 targets
